# Protein biosynthesis > ribosome biogenesis > rRNA biosynthesis > rRNA transcription

Organism: Sorghum bicolor
Source: MapMan bin assignment (PLAZA 5.0)

Protein biosynthesis > ribosome biogenesis > rRNA biosynthesis > rRNA transcription > rDNA chromatin transcription factor (NCL) (2):
LOC8067716 LOC8085015

Protein biosynthesis > ribosome biogenesis > rRNA biosynthesis > rRNA transcription > rDNA transcriptional regulator (NOF1) (1):
LOC8074871

Protein biosynthesis > ribosome biogenesis > rRNA biosynthesis > rRNA transcription > rDNA transcriptional regulator (MAS2) (1):
- LOC8081050 (NF-kappa-B-activating protein)

Identifier: 17.1.1.1
Parent bin: Protein biosynthesis > ribosome biogenesis > rRNA biosynthesis
Child terms with annotated genes: Protein biosynthesis > ribosome biogenesis > rRNA biosynthesis > rRNA transcription > rDNA chromatin transcription factor (NCL) (2); Protein biosynthesis > ribosome biogenesis > rRNA biosynthesis > rRNA transcription > rDNA transcriptional regulator (NOF1) (1); Protein biosynthesis > ribosome biogenesis > rRNA biosynthesis > rRNA transcription > rDNA transcriptional regulator (MAS2) (1)
